Organism: Klebsiella pneumoniae subsp. ozaenae. Proteins placed by automatic annotation (unreviewed entries).

Member: pyrroloquinoline-quinone synthase (EC 1.3.3.11). Genes: pqqC (NCTC5050_04312, A0A377ZKS2)
  6-(2-amino-2-carboxyethyl)-7,8-dioxo-1,2,3,4,7,8-hexahydroquinoline-2,4-dicarboxylate + 3 O2 = pyrroloquinoline quinone + 2 H2O2 + 2 H2O + H(+) [RHEA:10692]
Member: PqqA peptide cyclase (EC 1.21.98.4). Genes: moaA (NCTC5050_04314, A0A378B4H9)
  [PQQ precursor protein] + S-adenosyl-L-methionine = E-Y cross-linked-[PQQ precursor protein] + 5'-deoxyadenosine + L-methionine + H(+) [RHEA:56836]
Other members. Genes: pqqD (NCTC5050_04313, A0A377ZLF2), pqqB (NCTC5050_04311, A0A378B311)

Pathway: pyrroloquinoline quinone biosynthesis (cofactor biosynthesis) in Klebsiella pneumoniae subsp. ozaenae.
